ecModel_batch_improved (Yeast-Species-GEMs, ec_Kluyveromyces_lactis_GEM): AGE-RAGE signaling pathway in diabetic complications
Organism: Kluyveromyces lactis
16 reactions and 1 gene.

- H2O + 1-phosphatidyl-1D-myo-inositol 4,5-bisphosphate (1-16:0, 2-16:1) + 3.2023e-07 prot_Q6CSI9 => H+ + diglyceride (1-16:0, 2-16:1) + 1D-myo-inositol 1,4,5-trisphosphate in the cytoplasm. PI 4,5-P2 phospholipase C (1-16:0, 2-16:1), cytoplasm (No1), encoded by Q6CSI9_KLULA.
- H2O + 1-phosphatidyl-1D-myo-inositol 4,5-bisphosphate (1-16:1, 2-16:1) + 3.2023e-07 prot_Q6CSI9 => H+ + 1D-myo-inositol 1,4,5-trisphosphate + diglyceride (1-16:1, 2-16:1) in the cytoplasm. PI 4,5-P2 phospholipase C (1-16:1, 2-16:1), cytoplasm (No1), encoded by Q6CSI9_KLULA.
- H2O + 1-phosphatidyl-1D-myo-inositol 4,5-bisphosphate (1-18:0, 2-16:1) + 3.2023e-07 prot_Q6CSI9 => H+ + 1D-myo-inositol 1,4,5-trisphosphate + diglyceride (1-18:0, 2-16:1) in the cytoplasm. PI 4,5-P2 phospholipase C (1-18:0, 2-16:1), cytoplasm (No1), encoded by Q6CSI9_KLULA.
- H2O + 1-phosphatidyl-1D-myo-inositol 4,5-bisphosphate (1-18:1, 2-16:1) + 3.2023e-07 prot_Q6CSI9 => H+ + 1D-myo-inositol 1,4,5-trisphosphate + diglyceride (1-18:1, 2-16:1) in the cytoplasm. PI 4,5-P2 phospholipase C (1-18:1, 2-16:1), cytoplasm (No1), encoded by Q6CSI9_KLULA.
- H2O + 1-phosphatidyl-1D-myo-inositol 4,5-bisphosphate (1-16:0, 2-18:1) + 3.2023e-07 prot_Q6CSI9 => H+ + 1D-myo-inositol 1,4,5-trisphosphate + diglyceride (1-16:0, 2-18:1) in the cytoplasm. PI 4,5-P2 phospholipase C (1-16:0, 2-18:1), cytoplasm (No1), encoded by Q6CSI9_KLULA.
- H2O + 1-phosphatidyl-1D-myo-inositol 4,5-bisphosphate (1-16:1, 2-18:1) + 3.2023e-07 prot_Q6CSI9 => H+ + 1D-myo-inositol 1,4,5-trisphosphate + diglyceride (1-16:1, 2-18:1) in the cytoplasm. PI 4,5-P2 phospholipase C (1-16:1, 2-18:1), cytoplasm (No1), encoded by Q6CSI9_KLULA.
- H2O + 1-phosphatidyl-1D-myo-inositol 4,5-bisphosphate (1-18:0, 2-18:1) + 3.2023e-07 prot_Q6CSI9 => H+ + 1D-myo-inositol 1,4,5-trisphosphate + diglyceride (1-18:0, 2-18:1) in the cytoplasm. PI 4,5-P2 phospholipase C (1-18:0, 2-18:1), cytoplasm (No1), encoded by Q6CSI9_KLULA.
- H2O + 1-phosphatidyl-1D-myo-inositol 4,5-bisphosphate (1-18:1, 2-18:1) + 3.2023e-07 prot_Q6CSI9 => H+ + 1D-myo-inositol 1,4,5-trisphosphate + diglyceride (1-18:1, 2-18:1) in the cytoplasm. PI 4,5-P2 phospholipase C (1-18:1, 2-18:1), cytoplasm (No1), encoded by Q6CSI9_KLULA.
- H2O [nucleus] + 1-phosphatidyl-1D-myo-inositol 4,5-bisphosphate (1-16:0, 2-16:1) [nucleus] + 3.2023e-07 prot_Q6CSI9 [cytoplasm] => 1D-myo-inositol 1,4,5-trisphosphate [nucleus] + H+ [nucleus] + diglyceride (1-16:0, 2-16:1) [nucleus]. PI 4,5-P2 phospholipase C (1-16:0, 2-16:1), nucleus (No1), encoded by Q6CSI9_KLULA.
- H2O [nucleus] + 1-phosphatidyl-1D-myo-inositol 4,5-bisphosphate (1-16:1, 2-16:1) [nucleus] + 3.2023e-07 prot_Q6CSI9 [cytoplasm] => 1D-myo-inositol 1,4,5-trisphosphate [nucleus] + H+ [nucleus] + diglyceride (1-16:1, 2-16:1) [nucleus]. PI 4,5-P2 phospholipase C (1-16:1, 2-16:1), nucleus (No1), encoded by Q6CSI9_KLULA.
- H2O [nucleus] + 1-phosphatidyl-1D-myo-inositol 4,5-bisphosphate (1-18:0, 2-16:1) [nucleus] + 3.2023e-07 prot_Q6CSI9 [cytoplasm] => 1D-myo-inositol 1,4,5-trisphosphate [nucleus] + H+ [nucleus] + diglyceride (1-18:0, 2-16:1) [nucleus]. PI 4,5-P2 phospholipase C (1-18:0, 2-16:1), nucleus (No1), encoded by Q6CSI9_KLULA.
- H2O [nucleus] + 1-phosphatidyl-1D-myo-inositol 4,5-bisphosphate (1-18:1, 2-16:1) [nucleus] + 3.2023e-07 prot_Q6CSI9 [cytoplasm] => 1D-myo-inositol 1,4,5-trisphosphate [nucleus] + H+ [nucleus] + diglyceride (1-18:1, 2-16:1) [nucleus]. PI 4,5-P2 phospholipase C (1-18:1, 2-16:1), nucleus (No1), encoded by Q6CSI9_KLULA.
- H2O [nucleus] + 1-phosphatidyl-1D-myo-inositol 4,5-bisphosphate (1-16:0, 2-18:1) [nucleus] + 3.2023e-07 prot_Q6CSI9 [cytoplasm] => 1D-myo-inositol 1,4,5-trisphosphate [nucleus] + H+ [nucleus] + diglyceride (1-16:0, 2-18:1) [nucleus]. PI 4,5-P2 phospholipase C (1-16:0, 2-18:1), nucleus (No1), encoded by Q6CSI9_KLULA.
- H2O [nucleus] + 1-phosphatidyl-1D-myo-inositol 4,5-bisphosphate (1-16:1, 2-18:1) [nucleus] + 3.2023e-07 prot_Q6CSI9 [cytoplasm] => 1D-myo-inositol 1,4,5-trisphosphate [nucleus] + H+ [nucleus] + diglyceride (1-16:1, 2-18:1) [nucleus]. PI 4,5-P2 phospholipase C (1-16:1, 2-18:1), nucleus (No1), encoded by Q6CSI9_KLULA.
- H2O [nucleus] + 1-phosphatidyl-1D-myo-inositol 4,5-bisphosphate (1-18:0, 2-18:1) [nucleus] + 3.2023e-07 prot_Q6CSI9 [cytoplasm] => 1D-myo-inositol 1,4,5-trisphosphate [nucleus] + H+ [nucleus] + diglyceride (1-18:0, 2-18:1) [nucleus]. PI 4,5-P2 phospholipase C (1-18:0, 2-18:1), nucleus (No1), encoded by Q6CSI9_KLULA.
- H2O [nucleus] + 1-phosphatidyl-1D-myo-inositol 4,5-bisphosphate (1-18:1, 2-18:1) [nucleus] + 3.2023e-07 prot_Q6CSI9 [cytoplasm] => 1D-myo-inositol 1,4,5-trisphosphate [nucleus] + H+ [nucleus] + diglyceride (1-18:1, 2-18:1) [nucleus]. PI 4,5-P2 phospholipase C (1-18:1, 2-18:1), nucleus (No1), encoded by Q6CSI9_KLULA.